SRR22360817_bin.1 (ParkinsonLab/Chicken_microbiome): toluene degradation to benzoate
Organism: Candidatus Caccopulliclostridium gallistercoris
6 reactions and 1 gene.
The model file names no subsystems; reactions are grouped by the subsystem or pathway that their identifiers have in BiGG, VMH, KEGG or MetaCyc, so a group may be only a fragment of its pathway.

reaction | equation | compartment | EC | gene rule | PMID
4-hydroxybenzaldehyde:NAD+ oxidoreductase | H2O + NAD + p-Hydroxybenzaldehyde ⇌ 2 H+ + NADH + 4-Hydroxybenzoate | cytosol | 1.2.1.28 | k141_37086_1140_1 | -
Benzaldehyde:NAD+ oxidoreductase | H2O + NAD + Benzaldehyde ⇌ 2 H+ + NADH + Benzoate | cytosol | 1.2.1.28 | k141_37086_1140_1 | -
p-Methylbenzaldehyde:NADP+ oxidoreductase | H2O + NADP + p-Tolualdehyde ⇌ 2 H+ + NADPH + Toluate | cytosol | 1.2.1.7 | k141_37086_1140_1 | -
rxn03934 | H2O + NADP + o-Tolualdehyde ⇌ 2 H+ + NADPH + o-Toluate | cytosol | 1.2.1.7 | k141_37086_1140_1 | -
rxn03935 | H2O + NADP + m-Tolualdehyde ⇌ 2 H+ + NADPH + m-toluate | cytosol | 1.2.1.7 | k141_37086_1140_1 | -
3-hydroxybenzaldehyde:NAD+ oxidoreductase | H2O + NAD + 3-Hydroxybenzaldehyde ⇌ 2 H+ + NADH + 3-Hydroxybenzoate | cytosol | 1.2.1.28 | k141_37086_1140_1 | -